Pentose phosphate pathway in Pseudorhodobacter antarcticus KCTC 23700
Subsystem of EMBL GEMs Pseudorhodobacter antarcticus KCTC 23700, a genome-scale metabolic model of Pseudorhodobacter antarcticus KCTC 23700. It holds 12 reactions and 11 genes.
The model file names no subsystems; reactions are grouped by the subsystem or pathway that their identifiers have in BiGG, VMH, KEGG or MetaCyc, so a group may be only a fragment of its pathway.

- Sedoheptulose 1,7-bisphosphate <=> Dihydroxyacetone phosphate + D-Erythrose 4-phosphate in the cytosol. Sedoheptulose 1,7-bisphosphate D-glyceraldehyde-3-phosphate-lyase (EC 4.1.2.13), encoded by WP_050519379.1 or WP_050521024.1.
- Glyceraldehyde 3-phosphate + Sedoheptulose 7-phosphate <=> D-Erythrose 4-phosphate + D-Fructose 6-phosphate in the cytosol. Transaldolase (EC 2.2.1.2), encoded by WP_050519765.1.
- D-Erythrose 4-phosphate + D-Xylulose 5-phosphate <=> D-Fructose 6-phosphate + Glyceraldehyde 3-phosphate in the cytosol. Transketolase (EC 2.2.1.1), encoded by WP_050520221.1.
- Alpha-D-Ribose 5-phosphate + D-Xylulose 5-phosphate <=> Glyceraldehyde 3-phosphate + Sedoheptulose 7-phosphate in the cytosol. Transketolase (EC 2.2.1.1), encoded by WP_050520221.1.
- Nicotinamide adenine dinucleotide phosphate + Beta D glucose 6 phosphate => 6-phospho-D-glucono-1,5-lactone + H+ + Nicotinamide adenine dinucleotide phosphate - reduced in the cytosol. Beta-D-Glucose-6-phosphate NADP+ 1-oxoreductase (EC 1.1.1.49), encoded by WP_050519210.1.
- D-Glucose 6-phosphate + Nicotinamide adenine dinucleotide phosphate <=> 6-phospho-D-glucono-1,5-lactone + H+ + Nicotinamide adenine dinucleotide phosphate - reduced in the cytosol. Glucose 6-phosphate dehydrogenase (EC 1.1.1.49), encoded by WP_050519210.1.
- 6-phospho-D-glucono-1,5-lactone + H2O => 6-Phospho-D-gluconate + H+ in the cytosol. 6-phosphogluconolactonase (EC 3.1.1.31), encoded by WP_050519209.1.
- 6-Phospho-D-gluconate => 2-Dehydro-3-deoxy-D-gluconate 6-phosphate + H2O in the cytosol. 6-phosphogluconate dehydratase (EC 4.2.1.12), encoded by WP_050519062.1.
- 2-Dehydro-3-deoxy-D-gluconate 6-phosphate => Glyceraldehyde 3-phosphate + Pyruvate in the cytosol. 2-dehydro-3-deoxy-phosphogluconate aldolase (EC 4.1.2.55), encoded by WP_050519063.1.
- 6-Phospho-D-gluconate + Nicotinamide adenine dinucleotide phosphate => CO2 + Nicotinamide adenine dinucleotide phosphate - reduced + D-Ribulose 5-phosphate in the cytosol. Phosphogluconate dehydrogenase (EC 1.1.1.44), encoded by WP_050518011.1.
- D-Ribulose 5-phosphate <=> D-Xylulose 5-phosphate in the cytosol. Ribulose 5-phosphate 3-epimerase (EC 5.1.3.1), encoded by WP_050518482.1.
- Alpha-D-Ribose 5-phosphate <=> D-Ribulose 5-phosphate in the cytosol. Ribose-5-phosphate isomerase (EC 5.3.1.6), encoded by WP_050520917.1.

Genes: WP_050519063.1, WP_050519062.1, WP_050519379.1, WP_050521024.1, WP_050519210.1, WP_050518011.1, WP_050519209.1, WP_050518482.1, WP_050520917.1, WP_050519765.1, WP_050520221.1